Photosynthesis > photophosphorylation > chlororespiration > NADH dehydrogenase-like (NDH) complex > lumen subcomplex L > component PnsL5
Beta vulgaris, MapMan bin assignment (PLAZA 5.0)

Identifier: 1.1.8.1.4.5
Parent bin: Photosynthesis > photophosphorylation > chlororespiration > NADH dehydrogenase-like (NDH) complex > lumen subcomplex L

Genes assigned to this bin (1):
- EL10Ac6g13544
